Isoprenoid biosynthesis in Lignipirellula cremea Pla85 3 4

Genome GCF_007751035.1 (Planctomycetota); 9 of 18 orthologous groups present.

- GlpA, Glycerol-3-phosphate dehydrogenase (COG0578; EC 1.1.5.3): Pla8534_RS28665 (WP_145056727.1, 563 aa)
  a quinone + sn-glycerol 3-phosphate = dihydroxyacetone phosphate + a quinol
- ERG12, Mevalonate kinase (COG1577; EC 2.7.1.36): Pla8534_RS23165 (WP_145055515.1, 346 aa)
  (R)-mevalonate + ATP = (R)-5-phosphomevalonate + ADP + H(+)
- Dxr, 1-deoxy-D-xylulose 5-phosphate reductoisomerase (COG0743; EC 1.1.1.267): Pla8534_RS10625 (WP_145052632.1, 387 aa)
  2-C-methyl-D-erythritol 4-phosphate + NADP(+) = 1-deoxy-D-xylulose 5-phosphate + NADPH + H(+)
- IspA, Geranylgeranyl pyrophosphate synthase (COG0142; EC 2.5.1.10): Pla8534_RS04680 (WP_261345007.1, 256 aa), Pla8534_RS10360 (WP_145052490.1, 630 aa), Pla8534_RS21135 (WP_231756355.1, 338 aa)
  isopentenyl diphosphate + (2E)-geranyl diphosphate = (2E,6E)-farnesyl diphosphate + diphosphate
- IspD, 2-C-methyl-D-erythritol 4-phosphate cytidylyltransferase (COG1211; EC 2.7.7.60): Pla8534_RS10605 (WP_145052620.1, 245 aa)
  2-C-methyl-D-erythritol 4-phosphate + CTP + H(+) = 4-CDP-2-C-methyl-D-erythritol + diphosphate
- IspE, 4-diphosphocytidyl-2-C-methyl-D-erythritol 2-phosphate synthase (COG1947; EC 2.7.1.148): Pla8534_RS16595 (WP_145054264.1, 332 aa)
  4-CDP-2-C-methyl-D-erythritol + ATP = 4-CDP-2-C-methyl-D-erythritol 2-phosphate + ADP + H(+)
- IspF, 2-C-methyl-D-erythritol 2,4-cyclodiphosphate synthase (COG0245; EC 4.6.1.12): Pla8534_RS24820 (WP_197442548.1, 157 aa)
  4-CDP-2-C-methyl-D-erythritol 2-phosphate = 2-C-methyl-D-erythritol 2,4-cyclic diphosphate + CMP
- IspG, 4-hydroxy-3-methylbut-2-enyl diphosphate synthase IspG/GcpE (COG0821; EC 1.17.7.1;EC 1.17.7.3): Pla8534_RS16780 (WP_145054296.1, 382 aa)
  (2E)-4-hydroxy-3-methylbut-2-enyl diphosphate + 2 oxidized [2Fe-2S]-[ferredoxin] + H2O = 2-C-methyl-D-erythritol 2,4-cyclic diphosphate + 2 reduced [2Fe-2S]-[ferredoxin] + H(+); (2E)-4-hydroxy-3-methylbut-2-enyl diphosphate + oxidized [flavodoxin] + H2O + 2 H(+) = 2-C-methyl-D-erythritol 2,4-cyclic diphosphate + reduced [flavodoxin]
- IspH, 4-Hydroxy-3-methylbut-2-enyl diphosphate reductase IspH (COG0761; EC 1.17.7.4): Pla8534_RS17030 (WP_145054341.1, 313 aa)
  (1) isopentenyl diphosphate + 2 oxidized [2Fe-2S]-[ferredoxin] + H2O = (2E)-4-hydroxy-3-methylbut-2-enyl diphosphate + 2 reduced [2Fe-2S]-[ferredoxin] + 2 H(+). (2) dimethylallyl diphosphate + 2 oxidized [2Fe-2S]-[ferredoxin] + H2O = (2E)-4-hydroxy-3-methylbut-2-enyl diphosphate + 2 reduced [2Fe-2S]-[ferredoxin] + 2 H(+)
Not found in this genome: GpsA (COG0240), DAK1 (COG2376), GldA (COG0371), PksG (COG3425), HMG1 (COG1257), ERG8 (COG3890), MVD1 (COG3407), Idi (COG1443), LldD (COG1304)
